L-tryptophan biosynthesis in Nesterenkonia sandarakina

Class: Amino-acid biosynthesis. Proteins placed by automatic annotation (unreviewed entries).

Sub-pathway: L-tryptophan from chorismate
Step 1 of 5: anthranilate synthase (EC 4.1.3.27). Genes: trpE (BCL67_111107, A0A2T0YHR6), trpE (HNR11_001871, A0A7Z0E951)
  chorismate + L-glutamine = anthranilate + pyruvate + L-glutamate + H(+) [RHEA:21732]
Step 2 of 5: anthranilate phosphoribosyltransferase (EC 2.4.2.18). Genes: trpD (BCL67_10770, A0A2T0YLJ8), trpD (HNR11_002057, A0A7Z0E9I1)
  N-(5-phospho-beta-D-ribosyl)anthranilate + diphosphate = 5-phospho-alpha-D-ribose 1-diphosphate + anthranilate [RHEA:11768]
Step 4 of 5: indole-3-glycerol-phosphate synthase (EC 4.1.1.48). Genes: trpC (BCL67_111110, A0A2T0YHR7), trpC (HNR11_001874, A0A7Z0E952)
  1-(2-carboxyphenylamino)-1-deoxy-D-ribulose 5-phosphate + H(+) = (1S,2R)-1-C-(indol-3-yl)glycerol 3-phosphate + CO2 + H2O [RHEA:23476]
Step 5 of 5: tryptophan synthase (EC 4.2.1.20). Genes: trpB (BCL67_111111, A0A2T0YHR4), trpA (BCL67_111112, A0A2T0YHU1), trpB (HNR11_001875, A0A7Z0E9C4), trpA (HNR11_001876, A0A7Z0EAI4)
  (1S,2R)-1-C-(indol-3-yl)glycerol 3-phosphate + L-serine = D-glyceraldehyde 3-phosphate + L-tryptophan + H2O [RHEA:10532]
